Nitrate reduction (assimilation) in Penicillium flavigenum

Class: Nitrogen metabolism. Proteins placed by automatic annotation (unreviewed entries).

Member: nitrite reductase [NAD(P)H] (EC 1.7.1.4); nitrite reductase (NADH) (EC 1.7.1.15). Genes: PENFLA_c064G09145 (A0A1V6SFG1)
  NH4(+) + 3 NAD(+) + 2 H2O = nitrite + 3 NADH + 5 H(+) [RHEA:24628]
  NH4(+) + 3 NADP(+) + 2 H2O = nitrite + 3 NADPH + 5 H(+) [RHEA:24632]
